A KEGG organism pathway
Organism: Defluviicoccus vanus (Prokaryotes > Bacteria > Alphaproteobacteria > Defluviicoccus)
Derived from the reference map by orthology, which does not show that the pathway is active here.

Reactions:
* UDP-N-acetyl-alpha-D-glucosamine => UDP-N-acetyl-3-(1-carboxyvinyl)-D-glucosamine. Phosphoenolpyruvate + UDP-N-acetyl-alpha-D-glucosamine <=> UDP-N-acetyl-3-(1-carboxyvinyl)-D-glucosamine + Orthophosphate (R00660, EC 2.5.1.7). Catalysed by UDP-N-acetylglucosamine 1-carboxyvinyltransferase: murA (HQ394_01700).
* UDP-N-acetylmuramoyl-L-alanine => UDP-N-acetylmuramoyl-L-alanyl-D-glutamate. ATP + UDP-N-acetylmuramoyl-L-alanine + D-Glutamate <=> ADP + Orthophosphate + UDP-N-acetylmuramoyl-L-alanyl-D-glutamate (R02783, EC 6.3.2.9). Catalysed by UDP-N-acetylmuramoylalanine--D-glutamate ligase: HQ394_11150.
* UDP-N-acetylmuramoyl-L-alanyl-gamma-D-glutamyl-L-lysine + D-Alanyl-D-alanine => UDPMurNAc(oyl-L-Ala-D-gamma-Glu-L-Lys-D-Ala-D-Ala). ATP + UDP-N-acetylmuramoyl-L-alanyl-gamma-D-glutamyl-L-lysine + D-Alanyl-D-alanine <=> ADP + Orthophosphate + UDPMurNAc(oyl-L-Ala-D-gamma-Glu-L-Lys-D-Ala-D-Ala) (R04573, EC 6.3.2.10). Catalysed by UDP-N-acetylmuramoyl-tripeptide--D-alanyl-D-alanine ligase: murF (HQ394_11140).
* UDPMurNAc(oyl-L-Ala-D-gamma-Glu-L-Lys-D-Ala-D-Ala) + di-trans,poly-cis-Undecaprenyl phosphate => MurAc(oyl-L-Ala-D-gamma-Glu-L-Lys-D-Ala-D-Ala)-diphospho-undecaprenol. UDPMurNAc(oyl-L-Ala-D-gamma-Glu-L-Lys-D-Ala-D-Ala) + di-trans,poly-cis-Undecaprenyl phosphate <=> UMP + MurAc(oyl-L-Ala-D-gamma-Glu-L-Lys-D-Ala-D-Ala)-diphospho-undecaprenol (R05629, EC 2.7.8.13). Catalysed by phospho-N-acetylmuramoyl-pentapeptide-transferase: HQ394_11145.
* MurAc(oyl-L-Ala-D-gamma-Glu-L-Lys-D-Ala-D-Ala)-diphospho-undecaprenol => Undecaprenyl-diphospho-N-acetylmuramoyl-(N-acetylglucosamine)-L-alanyl-gamma-D-glutamyl-L-lysyl-D-alanyl-D-alanine. MurAc(oyl-L-Ala-D-gamma-Glu-L-Lys-D-Ala-D-Ala)-diphospho-undecaprenol + UDP-N-acetyl-alpha-D-glucosamine <=> Undecaprenyl-diphospho-N-acetylmuramoyl-(N-acetylglucosamine)-L-alanyl-gamma-D-glutamyl-L-lysyl-D-alanyl-D-alanine + UDP (R05662, EC 2.4.1.227). Catalysed by UDP-N-acetylglucosamine--N-acetylmuramyl-(pentapeptide) pyrophosphoryl-undecaprenol N-acetylglucosamine transferase: murG (HQ394_11160).
* UDP-N-acetylmuramoyl-L-alanyl-D-glutamate => UDP-N-acetylmuramoyl-L-alanyl-gamma-D-glutamyl-meso-2,6-diaminopimelate. ATP + UDP-N-acetylmuramoyl-L-alanyl-D-glutamate + meso-2,6-Diaminoheptanedioate <=> ADP + Orthophosphate + UDP-N-acetylmuramoyl-L-alanyl-gamma-D-glutamyl-meso-2,6-diaminopimelate (R02788, EC 6.3.2.13). Catalysed by UDP-N-acetylmuramoyl-L-alanyl-D-glutamate--2,6-diaminopimelate ligase: HQ394_11135.
* UDP-N-acetylmuramoyl-L-alanyl-gamma-D-glutamyl-meso-2,6-diaminopimelate + D-Alanyl-D-alanine => UDP-N-acetylmuramoyl-L-alanyl-D-glutamyl-6-carboxy-L-lysyl-D-alanyl-D-alanine. ATP + UDP-N-acetylmuramoyl-L-alanyl-gamma-D-glutamyl-meso-2,6-diaminopimelate + D-Alanyl-D-alanine <=> ADP + Orthophosphate + UDP-N-acetylmuramoyl-L-alanyl-D-glutamyl-6-carboxy-L-lysyl-D-alanyl-D-alanine (R04617, EC 6.3.2.10). Catalysed by UDP-N-acetylmuramoyl-tripeptide--D-alanyl-D-alanine ligase: murF.
* UDP-N-acetylmuramoyl-L-alanyl-D-glutamyl-6-carboxy-L-lysyl-D-alanyl-D-alanine + di-trans,poly-cis-Undecaprenyl phosphate => Undecaprenyl-diphospho-N-acetylmuramoyl-L-alanyl-D-glutamyl-meso-2,6-diaminopimeloyl-D-alanyl-D-alanine. UDP-N-acetylmuramoyl-L-alanyl-D-glutamyl-6-carboxy-L-lysyl-D-alanyl-D-alanine + di-trans,poly-cis-Undecaprenyl phosphate <=> UMP + Undecaprenyl-diphospho-N-acetylmuramoyl-L-alanyl-D-glutamyl-meso-2,6-diaminopimeloyl-D-alanyl-D-alanine (R05630, EC 2.7.8.13). Catalysed by phospho-N-acetylmuramoyl-pentapeptide-transferase: HQ394_11145.
* Undecaprenyl-diphospho-N-acetylmuramoyl-L-alanyl-D-glutamyl-meso-2,6-diaminopimeloyl-D-alanyl-D-alanine => Undecaprenyl-diphospho-N-acetylmuramoyl-(N-acetylglucosamine)-L-alanyl-D-glutamyl-meso-2,6-diaminopimeloyl-D-alanyl-D-alanine. Undecaprenyl-diphospho-N-acetylmuramoyl-L-alanyl-D-glutamyl-meso-2,6-diaminopimeloyl-D-alanyl-D-alanine + UDP-N-acetyl-alpha-D-glucosamine <=> Undecaprenyl-diphospho-N-acetylmuramoyl-(N-acetylglucosamine)-L-alanyl-D-glutamyl-meso-2,6-diaminopimeloyl-D-alanyl-D-alanine + UDP (R05032, EC 2.4.1.227). Catalysed by UDP-N-acetylglucosamine--N-acetylmuramyl-(pentapeptide) pyrophosphoryl-undecaprenol N-acetylglucosamine transferase: murG.
* D-Alanine <=> D-Alanyl-D-alanine. ATP + 2 D-Alanine <=> ADP + Orthophosphate + D-Alanyl-D-alanine (R01150, EC 6.3.2.4). Catalysed by D-alanine-D-alanine ligase: HQ394_11175, HQ394_12655.
* trans,trans-Farnesyl diphosphate => di-trans,poly-cis-Undecaprenyl diphosphate. trans,trans-Farnesyl diphosphate + 8 Isopentenyl diphosphate <=> di-trans,poly-cis-Undecaprenyl diphosphate + 8 Diphosphate (R06447, EC 2.5.1.31). Catalysed by undecaprenyl diphosphate synthase: HQ394_16800.
* di-trans,poly-cis-Undecaprenyl diphosphate => di-trans,poly-cis-Undecaprenyl phosphate. di-trans,poly-cis-Undecaprenyl diphosphate + H2O <=> di-trans,poly-cis-Undecaprenyl phosphate + Orthophosphate (R05627, EC 3.6.1.27). Catalysed by undecaprenyl-diphosphatase: HQ394_02980, uppP (HQ394_19305).

Other genes on the map:
* mtgA (HQ394_00515): monofunctional biosynthetic peptidoglycan transglycosylase [K03814; EC 2.4.99.28]
* HQ394_06660: PBP1A family penicillin-binding protein [K05366; EC 2.4.99.28, 3.4.16.4]
* HQ394_11950: penicillin-binding protein 1A [K05366; EC 2.4.99.28, 3.4.16.4]
* HQ394_11155: cell division protein FtsW [K03588; EC 2.4.99.28]
* HQ394_06395: hypothetical protein [K05515; EC 3.4.16.4]
* HQ394_11130: penicillin-binding protein 2 [K03587; EC 3.4.16.4]

This pathway is Peptidoglycan biosynthesis - Defluviicoccus vanus.
KEGG pathway dvn00550
Class: Metabolism > Glycan biosynthesis and metabolism
